One subsystem of Gut microbiome atlas model msp_0533, a genome-scale metabolic model of unclassified Roseburia (metagenomic species pangenome msp_0533): 11 reactions.
The model file names no subsystems; reactions are grouped by the subsystem or pathway that their identifiers have in BiGG, VMH, KEGG or MetaCyc, so a group may be only a fragment of its pathway.

- CoA + Acetoacetyl-CoA → 2 Acetyl-CoA in the cytosol. Acetyl-CoA:acetyl-CoA C-acetyltransferase (EC 2.3.1.16, 2.3.1.9), no gene assigned.
- FADH2 + (2E)-Hexadecenoyl-CoA → FAD + Palmitoyl-CoA in the cytosol. Palmitoyl-CoA:oxygen 2-oxidoreductase (EC 1.3.3.6, 1.3.99.3, 1.3.99.13, 1.3.99.-), no gene assigned.
- (S)-3-Hydroxybutyryl-CoA ⇌ H2O + Crotonyl-CoA in the cytosol. (S)-3-Hydroxybutanoyl-CoA hydro-lyase (EC 4.2.1.17), no gene assigned.
- Crotonyl-CoA + FADH2 → FAD + Butyryl-CoA in the cytosol. Butanoyl-CoA:oxygen 2-oxidoreductase (EC 1.3.3.6, 1.3.99.2, 1.3.99.3, 1.3.99.-), no gene assigned.
- FADH2 + (2E)-Octenoyl-CoA → FAD + Octanoyl-CoA in the cytosol. Octanoyl-CoA:oxygen 2-oxidoreductase (EC 1.3.3.6, 1.3.99.3, 1.3.99.13, 1.3.99.-), no gene assigned.
- FADH2 + (2E)-Dodecenoyl-CoA → FAD + Lauroyl-CoA in the cytosol. Lauroyl-CoA:(acceptor) 2,3-oxidoreductase (EC 1.3.3.6, 1.3.99.3, 1.3.99.13, 1.3.99.-), no gene assigned.
- FADH2 + (2E)-Tetradecenoyl-CoA → FAD + Myristoyl-CoA in the cytosol. Tetradecanoyl-CoA:(acceptor) 2,3-oxidoreductase (EC 1.3.3.6, 1.3.99.3, 1.3.99.13, 1.3.99.-), no gene assigned.
- FADH2 + (2E)-Hexenoyl-CoA → FAD + Hexanoyl-CoA in the cytosol. Hexanoyl-CoA:(acceptor) 2,3-oxidoreductase (EC 1.3.3.6, 1.3.99.2, 1.3.99.3, 1.3.99.13, 1.3.99.-), no gene assigned.
- FADH2 + (2E)-Decenoyl-CoA → FAD + Decanoyl-CoA in the cytosol. Decanoyl-CoA:(acceptor) 2,3-oxidoreductase (EC 1.3.3.6, 1.3.99.3, 1.3.99.13, 1.3.99.-), no gene assigned.
- NADH + H+ + RCHO → NAD + 1-Alcohol in the cytosol. primary_alcohol:NAD+ oxidoreductase (EC 1.1.1.1, 1.1.1.71), no gene assigned.
- NAD + Reduced rubredoxin ⇌ NADH + H+ + Oxidized rubredoxin in the cytosol. Rubredoxin:NAD+ oxidoreductase (EC 1.18.1.1, 1.18.1.4), no gene assigned.

Subsystem: Fatty Acid Degradation